One subsystem of Gut microbiome atlas model msp_1541, a genome-scale metabolic model of unclassified Lachnospiraceae (metagenomic species pangenome msp_1541): 7 reactions.
The model file names no subsystems; reactions are grouped by the subsystem or pathway that their identifiers have in BiGG, VMH, KEGG or MetaCyc, so a group may be only a fragment of its pathway.

1. ATP:D-glucose 6-phosphotransferase, EC 2.7.1.1, 2.7.1.2
   ATP + D-Glucose → ADP + D-glucose-6-phosphate  (cytosol)

2. myo-Inositol:NAD+ 2-oxidoreductase, EC 1.1.1.18
   NADH + H+ + 2-Inosose → NAD + L-Inositol  (cytosol)

3. 1D-myo-Inositol 3-phosphate phosphahydrolase, EC 3.1.3.25
   H2O + Inositol 3-phosphate → Phosphate + H+ + L-Inositol  (cytosol)

4. dTTP:alpha-D-glucose-1-phosphate thymidylyltransferase, EC 2.7.7.24, 2.7.7.33
   Glucose-1-phosphate + TTP ⇌ PPi + dTDPglucose  (cytosol)

5. dTDPglucose 4,6-hydro-lyase, EC 4.2.1.46
   dTDPglucose → H2O + dTDP-4-oxo-6-deoxy-D-glucose  (cytosol)

6. dTDP-4-dehydro-6-deoxy-D-glucose 3,5-epimerase, EC 5.1.3.13
   dTDP-4-oxo-6-deoxy-D-glucose ⇌ dTDP-4-oxo-L-rhamnose  (cytosol)

7. dTDP-6-deoxy-L-mannose:NADP+ 4-oxidoreductase, EC 1.1.1.133
   NADPH + H+ + dTDP-4-oxo-L-rhamnose → NADP + dTDP-rhamnose  (cytosol)

Subsystem: Streptomycin biosynthesis